Ubiquinone biosynthesis in Haloterrigena turkmenica DSM 5511

Genome GCF_000025325.1 (Euryarchaeota); 5 of 9 orthologous groups present.

- UbiA, 4-hydroxybenzoate polyprenyltransferase (COG0382; EC 2.5.1.39): HTUR_RS05025 (WP_012942220.1, 284 aa), HTUR_RS10150 (WP_049941875.1, 291 aa), HTUR_RS13335 (WP_012943849.1, 290 aa), HTUR_RS17350 (WP_012944644.1, 304 aa), HTUR_RS22175 (WP_012945586.1, 295 aa)
  an all-trans-polyprenyl diphosphate + 4-hydroxybenzoate = a 4-hydroxy-3-(all-trans-polyprenyl)benzoate + diphosphate
- UbiD, 3-polyprenyl-4-hydroxybenzoate decarboxylase catalytic subunit (COG0043; EC 4.1.1.98): HTUR_RS20420 (WP_012945233.1, 498 aa), HTUR_RS20425 (WP_012945234.1, 473 aa)
  a 4-hydroxy-3-(all-trans-polyprenyl)benzoate + H(+) = a 2-(all-trans-polyprenyl)phenol + CO2
- UbiH, 2-polyprenyl-6-methoxyphenol hydroxylase (COG0654; EC 1.14.13.240): HTUR_RS05040 (WP_012942222.1, 468 aa), HTUR_RS12955 (WP_226377445.1, 426 aa), HTUR_RS20765 (WP_012945306.1, 449 aa)
  a 2-(all-trans-polyprenyl)phenol + NADPH + O2 + H(+) = a 3-(all-trans-polyprenyl)benzene-1,2-diol + NADP(+) + H2O
- AarF, Probable protein kinase of UbiI (COG0661): HTUR_RS15305 (WP_012944226.1, 564 aa)
- UbiG, 2-polyprenyl-6-hydroxyphenol methylase (COG2227; EC 2.1.1.222): HTUR_RS17430 (WP_012944659.1, 222 aa)
  a 3-(all-trans-polyprenyl)benzene-1,2-diol + S-adenosyl-L-methionine = a 2-methoxy-6-(all-trans-polyprenyl)phenol + S-adenosyl-L-homocysteine + H(+)
Not found in this genome: UbiC (COG3161), UbiX (COG0163), COQ7 (COG2941), COQ4 (COG5031)
